DTDP-L-rhamnose biosynthesis in Oceanimonas doudoroffii

Class: Carbohydrate biosynthesis. Proteins placed by automatic annotation (unreviewed entries).

Member: dTDP-4-dehydrorhamnose 3,5-epimerase (EC 5.1.3.13). Genes: rfbC (B6S08_00840, A0A233RFD4)
  dTDP-4-dehydro-6-deoxy-alpha-D-glucose = dTDP-4-dehydro-beta-L-rhamnose [RHEA:16969]
Member: dTDP-4-dehydrorhamnose reductase (EC 1.1.1.133). Genes: rfbD (B6S08_00850, A0A233RFF1)
  dTDP-beta-L-rhamnose + NADP(+) = dTDP-4-dehydro-beta-L-rhamnose + NADPH + H(+) [RHEA:21796]
